One subsystem of EMBL GEMs Alkalibacterium pelagium DSM 19183, a genome-scale metabolic model of Alkalibacterium pelagium DSM 19183: 6 reactions and 6 genes.
The model file names no subsystems; reactions are grouped by the subsystem or pathway that their identifiers have in BiGG, VMH, KEGG or MetaCyc, so a group may be only a fragment of its pathway.

1. Alanine racemase, EC 5.1.1.1
   L-Alanine <=> D-Alanine  (cytosol)
   Genes: WP_091478174.1 or WP_091480392.1

2. D-Amino acid dehydrogenase, EC 1.4.99.1
   D-Alanine + FAD + H2O => FADH2 + Ammonium + Pyruvate  (cytosol)
   Genes: WP_091480024.1

3. L-alanine transaminase, EC 2.6.1.2
   2-Oxoglutarate + L-Alanine <=> L-Glutamate + Pyruvate  (cytosol)
   Genes: WP_091481744.1

4. E L-alanine-alpha-keto acid aminotransferase, EC 2.6.1.12
   L-Alanine + Oxaloacetate <=> L-Aspartate + Pyruvate  (cytosol)

5. Asparagine synthase (glutamine-hydrolysing), EC 6.3.5.4
   L-Aspartate + ATP + L-Glutamine + H2O => AMP + L-Asparagine + L-Glutamate + H+ + Diphosphate  (cytosol)
   Genes: WP_091480092.1

6. L-asparaginase, EC 3.5.1.38
   L-Asparagine + H2O => L-Aspartate + Ammonium  (cytosol)
   Genes: WP_091478183.1

Subsystem: Alanine and Aspartate Metabolism